A KEGG organism pathway
Organism: Rickettsia rickettsii Iowa (Prokaryotes > Bacteria > Alphaproteobacteria > Rickettsia)
The steps and any description are KEGG's general ones. This genome's genes are matched to them by orthology.

## Reaction sequence 1
(1) Pyruvate + Thiamin diphosphate => 2-(alpha-Hydroxyethyl)thiamine diphosphate. Pyruvate + Thiamin diphosphate <=> 2-(alpha-Hydroxyethyl)thiamine diphosphate + CO2 (R00014, EC 1.2.4.1). Catalysed by pyruvate dehydrogenase E1 component subunit alpha: RrIowa_0418; pyruvate dehydrogenase E1 component subunit beta: RrIowa_0419.
(2) 2-(alpha-Hydroxyethyl)thiamine diphosphate + Enzyme N6-(lipoyl)lysine <=> [Dihydrolipoyllysine-residue acetyltransferase] S-acetyldihydrolipoyllysine + Thiamin diphosphate (R03270, EC 1.2.4.1). Catalysed by pyruvate dehydrogenase E1 component subunit alpha: RrIowa_0418; pyruvate dehydrogenase E1 component subunit beta: RrIowa_0419.
(3) [Dihydrolipoyllysine-residue acetyltransferase] S-acetyldihydrolipoyllysine => Acetyl-CoA + Enzyme N6-(dihydrolipoyl)lysine. Acetyl-CoA + Enzyme N6-(dihydrolipoyl)lysine <=> CoA + [Dihydrolipoyllysine-residue acetyltransferase] S-acetyldihydrolipoyllysine (R02569, EC 2.3.1.12). Catalysed by pyruvate dehydrogenase E2 component (dihydrolipoyllysine-residue acetyltransferase): RrIowa_0826.
  Alternative to steps 1-3: Pyruvate => Acetyl-CoA. Pyruvate + CoA + NAD+ <=> Acetyl-CoA + CO2 + NADH + H+ (R00209, EC 1.2.1.104). Catalysed by pyruvate dehydrogenase E1 component subunit alpha: RrIowa_0418; pyruvate dehydrogenase E1 component subunit beta: RrIowa_0419; dihydrolipoyl dehydrogenase: RrIowa_0912, RrIowa_1449; pyruvate dehydrogenase E2 component (dihydrolipoyllysine-residue acetyltransferase): RrIowa_0826.
(4) Enzyme N6-(dihydrolipoyl)lysine <=> Enzyme N6-(lipoyl)lysine. Enzyme N6-(dihydrolipoyl)lysine + NAD+ <=> Enzyme N6-(lipoyl)lysine + NADH + H+ (R07618, EC 1.8.1.4). Catalysed by dihydrolipoyl dehydrogenase: RrIowa_0912, RrIowa_1449.

## Reaction sequence 2
(1) Octanoyl-[acp] => [Lipoyl-carrier protein E2]-N6-octanoyl-L-lysine. Octanoyl-[acp] + Lipoyl-carrier protein E2 <=> [Lipoyl-carrier protein E2]-N6-octanoyl-L-lysine + Acyl-carrier protein (R12427, EC 2.3.1.181). Catalysed by lipoyl(octanoyl) transferase: RrIowa_1587.
(2) [Lipoyl-carrier protein E2]-N6-octanoyl-L-lysine => Enzyme N6-(dihydrolipoyl)lysine. [Lipoyl-carrier protein E2]-N6-octanoyl-L-lysine + [Fe-S] cluster scaffold protein carrying a [4Fe-4S]2+ cluster + 2 S-Adenosyl-L-methionine + 2 Reduced [2Fe-2S] ferredoxin + 8 H+ <=> Enzyme N6-(dihydrolipoyl)lysine + [Fe-S] cluster scaffold protein + 2 Hydrogen sulfide + 4 Fe2+ + 2 L-Methionine + 2 5'-Deoxyadenosine + 2 Oxidized [2Fe-2S] ferredoxin (R12423, EC 2.8.1.8). Catalysed by lipoyl synthase: RrIowa_1352.
(3) From the substrate of step 1: Octanoyl-[acp] => [Glycine cleavage system H]-N6-octanoyl-L-lysine. Octanoyl-[acp] + Glycine cleavage system H <=> [Glycine cleavage system H]-N6-octanoyl-L-lysine + Acyl-carrier protein (R12428, EC 2.3.1.181). Catalysed by lipoyl(octanoyl) transferase: RrIowa_1587.
(4) [Glycine cleavage system H]-N6-octanoyl-L-lysine => Dihydrolipoylprotein. [Glycine cleavage system H]-N6-octanoyl-L-lysine + [Fe-S] cluster scaffold protein carrying a [4Fe-4S]2+ cluster + 2 S-Adenosyl-L-methionine + 2 Reduced [2Fe-2S] ferredoxin + 8 H+ <=> Dihydrolipoylprotein + [Fe-S] cluster scaffold protein + 2 Hydrogen sulfide + 4 Fe2+ + 2 L-Methionine + 2 5'-Deoxyadenosine + 2 Oxidized [2Fe-2S] ferredoxin (R12424, EC 2.8.1.8). Catalysed by lipoyl synthase: RrIowa_1352.

## Further reactions
  Dihydrolipoylprotein <=> Lipoylprotein. Dihydrolipoylprotein + NAD+ <=> Lipoylprotein + NADH + H+ (R03815, EC 1.8.1.4). Catalysed by dihydrolipoyl dehydrogenase: RrIowa_0912, RrIowa_1449.
  2-Oxoglutarate + Thiamin diphosphate => 3-Carboxy-1-hydroxypropyl-ThPP. 2-Oxoglutarate + Thiamin diphosphate <=> 3-Carboxy-1-hydroxypropyl-ThPP + CO2 (R00621, EC 1.2.4.2). Catalysed by 2-oxoglutarate dehydrogenase E1 component: RrIowa_0282.
  3-Carboxy-1-hydroxypropyl-ThPP + Enzyme N6-(lipoyl)lysine <=> [Dihydrolipoyllysine-residue succinyltransferase] S-succinyldihydrolipoyllysine + Thiamin diphosphate (R03316, EC 1.2.4.2). Catalysed by 2-oxoglutarate dehydrogenase E1 component: RrIowa_0282.
  [Dihydrolipoyllysine-residue succinyltransferase] S-glutaryldihydrolipoyllysine => Enzyme N6-(dihydrolipoyl)lysine + Glutaryl-CoA. Glutaryl-CoA + Enzyme N6-(dihydrolipoyl)lysine <=> CoA + [Dihydrolipoyllysine-residue succinyltransferase] S-glutaryldihydrolipoyllysine (R02571, EC 2.3.1.61). Catalysed by 2-oxoglutarate dehydrogenase E2 component (dihydrolipoamide succinyltransferase): RrIowa_0280.
  [Dihydrolipoyllysine-residue succinyltransferase] S-succinyldihydrolipoyllysine => Succinyl-CoA + Enzyme N6-(dihydrolipoyl)lysine. Succinyl-CoA + Enzyme N6-(dihydrolipoyl)lysine <=> CoA + [Dihydrolipoyllysine-residue succinyltransferase] S-succinyldihydrolipoyllysine (R02570, EC 2.3.1.61). Catalysed by 2-oxoglutarate dehydrogenase E2 component (dihydrolipoamide succinyltransferase): RrIowa_0280.

The pathway described above: Lipoic acid metabolism - Rickettsia rickettsii Iowa
KEGG pathway rrj00785
Class: Metabolism > Metabolism of cofactors and vitamins

## Modules complete in this genome
  Pyruvate oxidation, pyruvate => acetyl-CoA (M00307)
  Lipoic acid biosynthesis, plants and bacteria, octanoyl-ACP => dihydrolipoyl-E2/H (M00881)
